L-methionine biosynthesis via de novo pathway in Marinithermus hydrothermalis DSM 14884

Class: Amino-acid biosynthesis. Proteins placed by automatic annotation (unreviewed entries).

Sub-pathway: L-homoserine from L-aspartate
Step 1 of 3: aspartate kinase (EC 2.7.2.4). Genes: Marky_1492 (F2NPE6)
  L-aspartate + ATP = 4-phospho-L-aspartate + ADP [RHEA:23776]
Step 2 of 3: aspartate-semialdehyde dehydrogenase (EC 1.2.1.11). Genes: asd (Marky_1381, F2NLL7)
  L-aspartate 4-semialdehyde + phosphate + NADP(+) = 4-phospho-L-aspartate + NADPH + H(+) [RHEA:24284]
Step 3 of 3: homoserine dehydrogenase (EC 1.1.1.3). Genes: Marky_1494 (F2NPE8)
  L-homoserine + NADP(+) = L-aspartate 4-semialdehyde + NADPH + H(+) [RHEA:15761]

Sub-pathway: L-methionine from L-homocysteine (MetE route)
Step 1 of 1: 5-methyltetrahydropteroyltriglutamate--homocysteine S-methyltransferase (EC 2.1.1.14). Genes: metE (Marky_1159, F2NP98)
  5-methyltetrahydropteroyltri-L-glutamate + L-homocysteine = tetrahydropteroyltri-L-glutamate + L-methionine [RHEA:21196]

Sub-pathway: O-acetyl-L-homoserine from L-homoserine
Step 1 of 1: homoserine O-acetyltransferase (EC 2.3.1.31). Genes: metXA (Marky_0988, F2NLB2)
  L-homoserine + acetyl-CoA = O-acetyl-L-homoserine + CoA [RHEA:13701]
